Organism: Blautia luti. Proteins placed by automatic annotation (unreviewed entries).

Sub-pathway: malonyl-CoA from acetyl-CoA
Step 1 of 1: biotin carboxylase (EC 6.3.4.14). Genes: accC (RSSSTS7063_02935, A0A564VTF8)
  N(6)-biotinyl-L-lysyl-[protein] + hydrogencarbonate + ATP = N(6)-carboxybiotinyl-L-lysyl-[protein] + ADP + phosphate + H(+) [RHEA:13501]
Step 1 of 1: acetyl-CoA carboxytransferase (EC 2.1.3.15). Genes: accD (RSSSTS7063_02934, A0A564VSW5)
  N(6)-carboxybiotinyl-L-lysyl-[protein] + acetyl-CoA = N(6)-biotinyl-L-lysyl-[protein] + malonyl-CoA [RHEA:54728]

Pathway: malonyl-CoA biosynthesis (lipid metabolism) in Blautia luti.
